Organism: Quercus lobata
Source: MapMan bin assignment (PLAZA 5.0)

Genes assigned to this bin (1):
- QL09p045412

MapMan bin: Cell cycle organisation > mitosis and meiosis > meiotic recombination > meiotic crossover > class I interference-sensitive crossover pathway > accessory protein (SPO22/ZIP4)
Identifier: 13.3.5.5.1.5
Parent bin: Cell cycle organisation > mitosis and meiosis > meiotic recombination > meiotic crossover > class I interference-sensitive crossover pathway
